MapMan bin: Protein homeostasis > ubiquitin-proteasome system > N-degron pathways > Pro/N-degron pathway > GID ubiquitination complex > deubiquitinase component (GID6/UBP14)
Species: Glycine max
Database: MapMan bin assignment (MapMan store resource 533)
Identifier: 19.2.1.3.1.6
Parent bin: Protein homeostasis > ubiquitin-proteasome system > N-degron pathways > Pro/N-degron pathway > GID ubiquitination complex

Genes assigned to this bin (2):
- LOC100816664 (ubiquitin carboxyl-terminal hydrolase 14)
- LOC100805602 (ubiquitin carboxyl-terminal hydrolase 14)
